Pathway: Bacterial secretion system - Asaia bogorensis
KEGG pathway abg03070
Organism: Asaia bogorensis (Prokaryotes > Bacteria > Alphaproteobacteria > Asaia)
Projected from a reference pathway through KEGG orthologs, so not all of it need apply to this organism.
Class: Environmental Information Processing > Membrane transport

Gram-negative bacteria secrete a wide range of proteins whose functions include biogenesis of organelles, such as pilli and flagella, nutrient acquisition, virulence, and efflux of drugs and other toxins. Six distinct secretion systems have been shown to mediate protein export through the inner and outer membranes of Gram-negative bacteria. These pathways are highly conserved throughout the Gram-negative bacterial species. In Gram-positive bacteria, secreted proteins are commonly translocated across the single membrane by the Sec pathway or the two-arginine (Tat) pathway.

Genes
Asbog_01196: secretion system type I outer membrane protein TolC [K12340]
Asbog_00621: ABC transporter/major facilitator superfamily multidrug resistance transporter HlyD/EmrA/FusE protein [K11003]
Asbog_00620: ABC transporter [K11004]
gspD (Asbog_02370): general secretion pathway protein D [K02453]
gspF (Asbog_02363): secretion system type II protein F [K02455]
gspG (Asbog_02359): secretion system type II protein G [K02456]
gspH (Asbog_02364): general secretion pathway protein H/pseudopilin H [K02457]
gspI (Asbog_02365): pseudopilin I [K02458]
gspJ (Asbog_02366): general secretion pathway protein J/pseudopilin J [K02459]
gspK (Asbog_02371): general secretion pathway protein K [K02460]
gspL (Asbog_02367): general secretion pathway protein L [K02461]
gspM (Asbog_02368): general secretion pathway protein M [K02462]
gspE (Asbog_02361): secretion system type II kinase GspE [K02454; EC 7.4.2.8]
secD (Asbog_01444): preprotein translocase subunit SecD [K03072]
Asbog_01445: protein translocase membrane subunit SecD/SecF [K03074]
secE (Asbog_00176): protein translocase subunit SecE [K03073]
secG (Asbog_01235): protein translocase subunit SecG [K03075]
secY (Asbog_00752): preprotein translocase subunit SecY [K03076]
yajC (Asbog_01902): protein translocase subunit YajC [K03210]
Asbog_01874: translocase inner membrane component YidC [K03217]
secA (Asbog_01955): protein translocase subunit SecA [K03070; EC 7.4.2.8]
ftsY (Asbog_02461): cell division protein FtsY [K03110]
secB (Asbog_02617): protein translocase subunit SecB [K03071]
secB (Asbog_01794): protein translocase subunit SecB [K03071]
ffh (Asbog_00971): signal recognition particle GTPase FFH/SRP54 [K03106; EC 3.6.5.4]
Asbog_02515: Sec-independent protein translocase protein TatA/E-like protein [K03116]
tatB (Asbog_00862): Sec-independent protein translocase TatB [K03117]
tatC (Asbog_00863): Sec-independent protein translocase TatC [K03118]
